# Homologous recombination - Heyndrickxia vini
KEGG pathway bvj03440
Organism: Heyndrickxia vini (Prokaryotes > Bacteria > Bacilli > Heyndrickxia)
The steps and any description are KEGG's general ones. This genome's genes are matched to them by orthology.
Only part of this genome's gene assignments is listed here.
Class: Genetic Information Processing > Replication and repair

Homologous recombination (HR) is essential for the accurate repair of DNA double-strand breaks (DSBs), potentially lethal lesions. HR takes place in the late S-G2 phase of the cell cycle and involves the generation of a single-stranded region of DNA, followed by strand invasion, formation of a Holliday junction, DNA synthesis using the intact strand as a template, branch migration and resolution. It is investigated that RecA/Rad51 family proteins play a central role. The breast cancer susceptibility protein Brca2 and the RecQ helicase BLM (Bloom syndrome mutated) are tumor suppressors that maintain genome integrity, at least in part, through HR.

[Genes]
- pnp (I5776_12475): polyribonucleotide nucleotidyltransferase [K00962; EC 2.7.7.8]
- I5776_03465: AAA family ATPase [K02314; EC 5.6.2.3]
- I5776_15790: DNA helicase [K02314; EC 5.6.2.3]
- dnaB (I5776_21205): replicative DNA helicase [K02314; EC 5.6.2.3]
- I5776_08055: DNA primase [K02316; EC 2.7.7.101]
- polA (I5776_06975): DNA polymerase I [K02335; EC 2.7.7.7]
- dnaE (I5776_06910): DNA polymerase III subunit alpha [K02337; EC 2.7.7.7]
- dnaN (I5776_00010): DNA polymerase III subunit beta [K02338; EC 2.7.7.7]
- dnaN (I5776_02655): DNA polymerase III subunit beta [K02338; EC 2.7.7.7]
- holA (I5776_07885): DNA polymerase III subunit delta [K02340; EC 2.7.7.7]
- holB (I5776_00195): DNA polymerase III subunit delta' [K02341; EC 2.7.7.7]
- I5776_01980: 3'-5' exoribonuclease [K02342; EC 2.7.7.7]
- I5776_18195: 3'-5' exonuclease [K02342; EC 2.7.7.7]
- dnaX (I5776_00125): DNA polymerase III subunit gamma\/tau [K02343; EC 2.7.7.7]
- ssb (I5776_19845): single-stranded DNA-binding protein [K03111]
- ssb (I5776_21235): single-stranded DNA-binding protein [K03111]
- I5776_09910: DNA topoisomerase III [K03169; EC 5.6.2.1]
- I5776_09980: DNA topoisomerase III [K03169; EC 5.6.2.1]
- I5776_07010: replication initiation and membrane attachment family protein [K03346]
- ruvB (I5776_07545): Holliday junction branch migration DNA helicase RuvB [K03551; EC 5.6.2.4]
- recA (I5776_12335): recombination protein RecA [K03553]
- recX (I5776_16175): regulatory protein [K03565]
- I5776_07695: ATP-dependent RecD-like DNA helicase [K03581; EC 3.1.11.5]
- recO (I5776_08035): DNA repair protein RecO (recombination protein O) [K03584]
- recF (I5776_00020): DNA replication and repair protein RecF [K03629]
- recN (I5776_08455): DNA repair protein RecN (Recombination protein N) [K03631]
- I5776_08955: ATP-dependent DNA helicase RecQ [K03654; EC 5.6.2.4]
- recQ (I5776_20305): DNA helicase RecQ [K03654; EC 5.6.2.4]
- recG (I5776_12915): ATP-dependent DNA helicase RecG [K03655; EC 5.6.2.4]
- I5776_05830: UvrD-helicase domain-containing protein [K03657; EC 5.6.2.4]
- I5776_17890: UvrD-helicase domain-containing protein [K03657; EC 5.6.2.4]
- I5776_18060: ATP-dependent helicase [K03657; EC 5.6.2.4]
- I5776_18930: UvrD-helicase domain-containing protein [K03657; EC 5.6.2.4]
- pcrA (I5776_19300): DNA helicase PcrA [K03657; EC 5.6.2.4]
- I5776_21110: ATP-dependent helicase [K03657; EC 5.6.2.4]
- recU (I5776_09295): recombination protein U [K03700]
- I5776_12530: PolC-type DNA polymerase III [K03763; EC 2.7.7.7]
- priA (I5776_12990): primosomal protein N' [K04066; EC 5.6.2.4]
- recR (I5776_00135): recombination protein RecR [K06187]
- recJ (I5776_07590): single-stranded-DNA-specific exonuclease [K07462; EC 3.1.-.-]
- dnaI (I5776_07015): primosomal protein DnaI [K11144]
- I5776_11915: UvrD-helicase domain-containing protein [K16898; EC 5.6.2.4, 3.1.-.-]
- addA (I5776_14415): helicase-exonuclease AddAB subunit AddA [K16898; EC 5.6.2.4, 3.1.-.-]
- addB (I5776_14420): helicase-exonuclease AddAB subunit AddB [K16899; EC 5.6.2.4, 3.1.-.-]
